Organism: Zostera marina
Source: MapMan bin assignment (PLAZA 5.0)

Genes assigned to this bin (2):
- Zosma01g38900
- Zosma05g00940

MapMan bin: RNA processing > RNA modification > tRNA methylation > tRNA uridine-methyltransferase (TRM2)
Identifier: 16.5.7.7
Parent bin: RNA processing > RNA modification > tRNA methylation
